Phosphatidylethanolamine biosynthesis in Georgenia ruanii

Class: Phospholipid metabolism. Proteins placed by automatic annotation (unreviewed entries).

Other members. Genes: GB882_05310 (A0A7J9UTZ2)
